A KEGG organism pathway
Organism: Micromonospora terminaliae (Prokaryotes > Bacteria > Actinomycetota > Micromonospora)
The steps and any description are KEGG's general ones. This genome's genes are matched to them by orthology.

Genes
* ssb (GCE86_19595): single-stranded DNA-binding protein [K03111]
* ssb (GCE86_25415): single-stranded DNA-binding protein [K03111]
* recF (GCE86_25610): DNA replication/repair protein RecF [K03629]
* recO (GCE86_18815): DNA repair protein RecO [K03584]
* recR (GCE86_24450): recombination protein RecR [K06187]
* recA (GCE86_01865): recombinase RecA [K03553]
* polA (GCE86_16245): DNA polymerase I [K02335; EC 2.7.7.7]
* ruvA (GCE86_04905): Holliday junction branch migration protein RuvA [K03550]
* ruvB (GCE86_04910): Holliday junction branch migration DNA helicase RuvB [K03551; EC 5.6.2.4]
* ruvC (GCE86_04900): crossover junction endodeoxyribonuclease RuvC [K01159; EC 3.1.21.10]
* recG (GCE86_00885): ATP-dependent DNA helicase RecG [K03655; EC 5.6.2.4]
* dnaE (GCE86_04790): DNA polymerase III subunit alpha [K02337; EC 2.7.7.7]
* GCE86_18165: MerR family transcriptional regulator [K02338; EC 2.7.7.7]
* GCE86_25600: DNA polymerase III subunit beta [K02338; EC 2.7.7.7]
* GCE86_24460: DNA polymerase III subunit gamma and tau [K02343; EC 2.7.7.7]
* GCE86_18960: DNA polymerase III subunit delta [K02340; EC 2.7.7.7]
* GCE86_27815: DNA polymerase III subunit delta' [K02341; EC 2.7.7.7]
* GCE86_17105: DEDD exonuclease domain-containing protein [K02342; EC 2.7.7.7]
* GCE86_05175: primosomal protein N' [K04066; EC 5.6.2.4]

Name of this pathway: Homologous recombination - Micromonospora terminaliae
KEGG pathway mtem03440
Class: Genetic Information Processing > Replication and repair

Homologous recombination (HR) is essential for the accurate repair of DNA double-strand breaks (DSBs), potentially lethal lesions. HR takes place in the late S-G2 phase of the cell cycle and involves the generation of a single-stranded region of DNA, followed by strand invasion, formation of a Holliday junction, DNA synthesis using the intact strand as a template, branch migration and resolution. It is investigated that RecA/Rad51 family proteins play a central role. The breast cancer susceptibility protein Brca2 and the RecQ helicase BLM (Bloom syndrome mutated) are tumor suppressors that maintain genome integrity, at least in part, through HR.
